Organism: Sequoiadendron giganteum
Source: MapMan bin assignment (PLAZA 5.0)

Genes assigned to this bin (3):
- SEGI_31704
- SEGI_11973
- SEGI_19573

MapMan bin: Protein biosynthesis > ribosome biogenesis > large ribosomal subunit (LSU) > LSU processome > pre-60S ribosomal subunit nuclear export > NOC export complexes > component NOC2
Identifier: 17.1.2.2.2.1.2
Parent bin: Protein biosynthesis > ribosome biogenesis > large ribosomal subunit (LSU) > LSU processome > pre-60S ribosomal subunit nuclear export > NOC export complexes
